L-lysine biosynthesis via DAP pathway in Microbacterium ginsengisoli

Class: Amino-acid biosynthesis. Proteins placed by automatic annotation (unreviewed entries).

Sub-pathway: (S)-tetrahydrodipicolinate from L-aspartate
Step 1 of 4: aspartate kinase (EC 2.7.2.4). Genes: ask (RR49_00437, A0A0F0LXS7)
  L-aspartate + ATP = 4-phospho-L-aspartate + ADP [RHEA:23776]
Step 2 of 4: aspartate-semialdehyde dehydrogenase (EC 1.2.1.11). Genes: asd (RR49_00438, A0A0F0LZ16)
  L-aspartate 4-semialdehyde + phosphate + NADP(+) = 4-phospho-L-aspartate + NADPH + H(+) [RHEA:24284]
Step 3 of 4: 4-hydroxy-tetrahydrodipicolinate synthase (EC 4.3.3.7). Genes: dapA (RR49_01662, A0A0F0LVK4)
  L-aspartate 4-semialdehyde + pyruvate = (2S,4S)-4-hydroxy-2,3,4,5-tetrahydrodipicolinate + H2O + H(+) [RHEA:34171]

Sub-pathway: LL-2,6-diaminopimelate from (S)-tetrahydrodipicolinate (succinylase route)
Step 1 of 3: 2,3,4,5-tetrahydropyridine-2,6-dicarboxylate N-succinyltransferase (EC 2.3.1.117). Genes: dapD (RR49_01002, A0A0F0LX51)
  (S)-2,3,4,5-tetrahydrodipicolinate + succinyl-CoA + H2O = (S)-2-succinylamino-6-oxoheptanedioate + CoA [RHEA:17325]

Sub-pathway: DL-2,6-diaminopimelate from LL-2,6-diaminopimelate
Step 1 of 1: diaminopimelate epimerase (EC 5.1.1.7). Genes: dapF (RR49_01675, A0A0F0LT84)
  (2S,6S)-2,6-diaminopimelate = meso-2,6-diaminopimelate [RHEA:15393]

Sub-pathway: L-lysine from DL-2,6-diaminopimelate
Step 1 of 1: diaminopimelate decarboxylase (EC 4.1.1.20). Genes: lysA (RR49_00679, A0A0F0M237)
  meso-2,6-diaminopimelate + H(+) = L-lysine + CO2 [RHEA:15101]
